DNA damage response > DNA repair polymerase activities > DNA polymerase zeta heterodimer > processivity subunit REV7
Oryza brachyantha, MapMan bin assignment (PLAZA 5.0)

Identifier: 14.2.6.2
Parent bin: DNA damage response > DNA repair polymerase activities > DNA polymerase zeta heterodimer

Genes assigned to this bin (1):
- OB08G28780
